AGORA2 Bacteroides fragilis BOB25: Fatty acid oxidation
Organism: Bacteroides fragilis BOB25
3 reactions and 7 genes.

1. Acetyl Coenzyme A Carboxylase, EC 6.4.1.2
   Acetyl-CoA + ATP + Bicarbonate => ADP + proton + Malonyl-CoA + hydrogenphosphate  (cytosol)
   Genes: Bacteroides_fragilis_BOB25__.RAST.CDS.3426 or Bacteroides_fragilis_BOB25__.RAST.CDS.1468

2. Malonyl Coenzyme A-Acp Transacylase, EC 2.3.1.85
   acyl carrier protein + Malonyl-CoA <=> Coenzyme A + Malonyl-[acyl-carrier protein]  (cytosol)
   Genes: Bacteroides_fragilis_BOB25__.RAST.CDS.2122

3. Acetyl Coenzyme A Acp Transacylase, EC 2.3.1.38
   acyl carrier protein + Acetyl-CoA <=> Acetyl-ACP + Coenzyme A  (cytosol)
   Genes: (Bacteroides_fragilis_BOB25__.RAST.CDS.2973 or Bacteroides_fragilis_BOB25__.RAST.CDS.741 or Bacteroides_fragilis_BOB25__.RAST.CDS.4059) and Bacteroides_fragilis_BOB25__.RAST.CDS.97

Genes: Bacteroides_fragilis_BOB25__.RAST.CDS.3426, Bacteroides_fragilis_BOB25__.RAST.CDS.1468, Bacteroides_fragilis_BOB25__.RAST.CDS.2973, Bacteroides_fragilis_BOB25__.RAST.CDS.741, Bacteroides_fragilis_BOB25__.RAST.CDS.4059, Bacteroides_fragilis_BOB25__.RAST.CDS.97, Bacteroides_fragilis_BOB25__.RAST.CDS.2122